Pyrroloquinoline quinone biosynthesis in Muricoccus nepalensis

Class: Cofactor biosynthesis. Proteins placed by automatic annotation (unreviewed entries).

Member: pyrroloquinoline-quinone synthase (EC 1.3.3.11). Genes: pqqC (EAH89_00775, A0A502GG77)
  6-(2-amino-2-carboxyethyl)-7,8-dioxo-1,2,3,4,7,8-hexahydroquinoline-2,4-dicarboxylate + 3 O2 = pyrroloquinoline quinone + 2 H2O2 + 2 H2O + H(+) [RHEA:10692]
Member: PqqA peptide cyclase (EC 1.21.98.4). Genes: pqqE (EAH89_00785, A0A502GH66)
  [PQQ precursor protein] + S-adenosyl-L-methionine = E-Y cross-linked-[PQQ precursor protein] + 5'-deoxyadenosine + L-methionine + H(+) [RHEA:56836]
Other members. Genes: pqqB (EAH89_00770, A0A502GHR5), pqqA (EAH89_00765, A0A502GHY4), pqqD (EAH89_00780, A0A502GIK7)
